Organism: Lotus japonicus
Source: MapMan bin assignment (MapMan store resource 543)

Genes assigned to this bin (5):
lotjagi5g1v0021800 lotjagi2g1v0231700 lotjagi3g1v0426300 lotjagi3g1v0024200 lotjagi4g1v0441100

MapMan bin: Protein modification > phosphorylation > TKL protein kinase superfamily > protein kinase (PERK-related)
Identifier: 18.4.1.32
Parent bin: Protein modification > phosphorylation > TKL protein kinase superfamily
